KDO(2)-lipid A biosynthesis in Candidatus Nucleicultrix amoebiphila FS5

Class: Glycolipid biosynthesis. Proteins placed by automatic annotation (unreviewed entries).

Other members. Genes: acpP (GQ61_08010, A0A1W6N652)
